TCA cycle (plant)

Organism: Oryza punctata
Source: Plant Reactome R-OPU-1119533; GO: tricarboxylic acid cycle (GO:0006099)

Inferred computationally, by protein orthology, from the curated rice pathway; names of forms and residue numbers follow that pathway's proteins.

Parent pathway: Generation of precursor metabolites and energy

Steps in order, forming a cycle whose starting point here is arbitrary:

Step 1. oxaloacetate + acetyl-CoA + H2O => citrate + CoA-SH
OA + Ac-CoA + H2O -> CIT + CoA-SH
Location: mitochondrial matrix
Enzyme or catalyst: CSY, obsolete citrate (Si)-synthase activity (EC 2.3.3.1)
Where:
  OA = oxaloacetate(2-)
  Ac-CoA = acetyl-CoA(4-)
  CIT = citrate(3-)
  CoA-SH = coenzyme A(4-)
  CSY = any of OPUNC02G06290, OPUNC11G13170
Follows, from another pathway: pyruvate + CoA-SH + NAD+ => acetyl-CoA + CO2 + NADH + H+ (in Mitochondrial pyruvate metabolism)
Followed by: step 2

Step 2. citrate <=> isocitrate
CIT -> ISCIT
Location: mitochondrial matrix
Enzyme or catalyst: ACO, aconitate hydratase activity (EC 4.2.1.3)
Where:
  ISCIT = D-threo-isocitrate(3-)
  ACO = any of OPUNC08G05150, OPUNC03G02660
Followed by: step 3

Step 3. isocitrate + NAD+ => 2-oxoglutarate + CO2 + NADH + H+
ISCIT + NAD+ -> 2OG + CO2 + NADH + H+
Location: mitochondrial matrix
Enzyme or catalyst: IDH (NAD) complex, isocitrate dehydrogenase (NAD+) activity (EC 1.1.1.41)
Where:
  2OG = 2-oxoglutarate(2-)
  IDH (NAD) complex = complex of Isocitrate dehydrogenase (NAD) regulatory subunit, OPUNC01G10980
  Isocitrate dehydrogenase (NAD) regulatory subunit = any of OPUNC02G20650, OPUNC04G14040
Followed by: step 4

Step 4. 2-oxoglutarate + coA-SH + NAD+ => succinyl-CoA + CO2 + NADH + H+
2OG + CoA-SH + NAD+ -> SUCC-CoA + CO2 + NADH + H+
Location: mitochondrial matrix
Enzyme or catalyst: OGDH complex, obsolete oxoglutarate dehydrogenase (NAD+) activity (EC 1.2.1.105)
Where:
  SUCC-CoA = succinyl-CoA(5-)
  OGDH complex = complex of OPUNC07G25880, Ghost homologue of 2-oxoglutarate dehydrogenase E2 component putative, LPDE3-1 (LOC_OS01G22520.1) (OPUNC01G13470)
Followed by: step 5

Step 5. succinyl-CoA + ADP + orthophosphate => succinate + ATP + CoA-SH
SUCC-CoA + ADP + Pi -> SUCCA + ATP + CoA-SH
Location: mitochondrial matrix
Enzyme or catalyst: SCS dimer, succinate-CoA ligase (ADP-forming) activity (EC 6.2.1.5)
Where:
  SUCCA = succinate(2-)
  SCS dimer = complex of OPUNC07G18720, Ghost homologue of SCS beta (LOC_OS02G40830.1)
Followed by: step 6

Step 6. succinate + ubiquinone => fumarate + ubiquinol
SUCCA [mitochondrial matrix] + CoQ [mitochondrial inner membrane] -> FUMA [mitochondrial matrix] + QH2 [mitochondrial inner membrane]
Enzyme or catalyst: SDH complex [mitochondrial inner membrane], succinate dehydrogenase (quinone) activity (EC 1.3.5.1)
Where:
  CoQ = coenzyme Q10
  FUMA = fumarate(2-)
  QH2 = ubiquinol
  SDH complex = complex of OPUNC07G01980, SDH2 subunits, SDH3 subunits, OPUNC01G42110
  SDH2 subunits = any of OPUNC08G01360, OPUNC09G06740
  SDH3 subunits = any of OPUNC02G01140, OPUNC07G15220
Followed by: step 7

Step 7. fumarate + H2O <=> malate
FUMA + H2O -> MAL
Location: mitochondrial matrix
Enzyme or catalyst: OPUNC03G16180, fumarate hydratase activity (EC 4.2.1.2)
Where:
  MAL = (S)-malate(2-)
Followed by: step 8, step 9

Step 8. malate + NAD+ <=> oxaloacetate + NADH + H+
MAL + NAD+ -> OA + NADH + H+
Location: mitochondrial matrix
Enzyme or catalyst: MDH, L-malate dehydrogenase (NAD+) activity (EC 1.1.1.37)
Where:
  MDH = any of OPUNC01G24700, OPUNC05G24220
Followed by: step 1

Step 9. MAL [mitochondrial matrix]->PYR [mitochondrial matrix]
MAL + NAD+ -> PYR + NADH + H+ + CO2
Location: mitochondrial matrix
Enzyme or catalyst: Malate dehydrogenase (decarboxylating), malate dehydrogenase (decarboxylating) (NAD+) activity (EC 1.1.1.39)
Where:
  PYR = pyruvate
  Malate dehydrogenase (decarboxylating) = any of OPUNC10G13450, OPUNC07G13920

Genes (21): OPUNC01G10980, OPUNC01G13470, OPUNC01G24700, OPUNC01G42110, OPUNC02G01140, OPUNC02G06290, OPUNC02G20650, OPUNC03G02660, OPUNC03G16180, OPUNC04G14040, OPUNC05G24220, OPUNC07G01980, OPUNC07G13920, OPUNC07G15220, OPUNC07G18720, OPUNC07G25880, OPUNC08G01360, OPUNC08G05150, OPUNC09G06740, OPUNC10G13450, OPUNC11G13170